Alanine, aspartate and glutamate metabolism in Levilactobacillus acidifarinae DSM 19394 = JCM 15949
Subsystem of Lactobacillus acidifarinae DSM 19394 (Tjmoutinho/Lactobacillus), a genome-scale metabolic model of Levilactobacillus acidifarinae DSM 19394 = JCM 15949. It holds 11 reactions and 12 genes.
The model file names no subsystems; reactions are grouped by the subsystem or pathway that their identifiers have in BiGG, VMH, KEGG or MetaCyc, so a group may be only a fragment of its pathway.

reaction | equation | compartment | EC | gene rule | PMID
Succinate-semialdehyde:NADP+ oxidoreductase | H2O + NADP + 4-Oxobutanoate => NADPH + Succinate + 2 H+ | cytosol | 1.2.1.16, 1.2.1.79 | 1423715_._3_._peg_._2766 | -
N-Acetyl-L-aspartate amidohydrolase | H2O + N-Acetyl-L-aspartate <=> Acetate + L-Aspartate | cytosol | 3.5.1.15 | 1423715_._3_._peg_._2661 | -
L-aspartate:L-glutamine amido-ligase (AMP-forming) | H2O + ATP + L-Aspartate + L-Glutamine => PPi + AMP + L-Glutamate + 2 H+ + L-Asparagine | cytosol | 6.3.5.4 | 1423715_._3_._peg_._1365 or 1423715_._3_._peg_._885 | -
L-Glutamate:ammonia ligase (ADP-forming) | ATP + NH3 + L-Glutamate => ADP + Phosphate + L-Glutamine + H+ | cytosol | 6.3.1.2 | 1423715_._3_._peg_._306 | -
L-Aspartate:2-oxoglutarate aminotransferase | 2-Oxoglutarate + L-Aspartate <=> L-Glutamate + Oxaloacetate | cytosol | 2.6.1.1 | 1423715_._3_._peg_._1166 or 1423715_._3_._peg_._384 | -
L-Asparagine amidohydrolase | H2O + L-Asparagine => NH3 + L-Aspartate | cytosol | 3.5.1.1, 3.5.1.38 | 1423715_._3_._peg_._1348 | -
L-Aspartate:ammonia ligase (AMP-forming) | ATP + NH3 + L-Aspartate => PPi + AMP + 2 H+ + L-Asparagine | cytosol | 6.3.1.1, 6.3.5.4 | 1423715_._3_._peg_._2382 | -
L-Citrulline:L-aspartate ligase (AMP-forming) | ATP + L-Aspartate + Citrulline <=> PPi + AMP + 2 H+ + L-Argininosuccinate | cytosol | 6.3.4.5 | 1423715_._3_._peg_._771 | -
2-(Nomega-L-arginino)succinate arginine-lyase (fumarate-forming) | L-Argininosuccinate <=> L-Arginine + Fumarate | cytosol | 4.3.2.1 | 1423715_._3_._peg_._770 | -
Succinate-semialdehyde:NAD+ oxidoreductase | H2O + NAD + 4-Oxobutanoate => NADH + Succinate + 2 H+ | cytosol | 1.2.1.16, 1.2.1.24 | 1423715_._3_._peg_._2766 | -
Carbon-dioxide:ammonia ligase (ADP-forming,carbamate-phosphorylating) | H2O + 2 ATP + CO2 + NH3 <=> 2 ADP + Phosphate + 3 H+ + Carbamoylphosphate | cytosol | 6.3.4.16, 6.3.4.16- | 1423715_._3_._peg_._919 | -